MapMan bin: RNA biosynthesis > RNA polymerase II-dependent transcription > transcription initiation > TATA box-binding protein (TBP) regulation > NC2 regulator heterodimer
Species: Eucalyptus grandis
Database: MapMan bin assignment (PLAZA 5.0)
Identifier: 15.3.3.6.1
Parent bin: RNA biosynthesis > RNA polymerase II-dependent transcription > transcription initiation > TATA box-binding protein (TBP) regulation
Child terms with annotated genes: RNA biosynthesis > RNA polymerase II-dependent transcription > transcription initiation > TATA box-binding protein (TBP) regulation > NC2 regulator heterodimer > component alpha (2); RNA biosynthesis > RNA polymerase II-dependent transcription > transcription initiation > TATA box-binding protein (TBP) regulation > NC2 regulator heterodimer > component beta (1)

RNA biosynthesis > RNA polymerase II-dependent transcription > transcription initiation > TATA box-binding protein (TBP) regulation > NC2 regulator heterodimer > component alpha (2):
LOC104421439, LOC104454511

RNA biosynthesis > RNA polymerase II-dependent transcription > transcription initiation > TATA box-binding protein (TBP) regulation > NC2 regulator heterodimer > component beta (1):
LOC104421251
